One subsystem of EMBL GEMs Rhizobacter gummiphilus NS21, a genome-scale metabolic model of Rhizobacter gummiphilus NS21: 3 reactions and 7 genes.
The model file names no subsystems; reactions are grouped by the subsystem or pathway that their identifiers have in BiGG, VMH, KEGG or MetaCyc, so a group may be only a fragment of its pathway.

1. Acyl-CoA dehydrogenase (butanoyl-CoA), EC 1.3.99.2
   Crotonoyl-CoA + H+ + Nicotinamide adenine dinucleotide - reduced -> Butanoyl-CoA + Nicotinamide adenine dinucleotide  (cytosol)
   Genes: WP_085749973.1 or WP_085752863.1 or WP_085753081.1 or WP_085754119.1

2. Acyl-CoA dehydrogenase (hexanoyl-CoA), EC 1.3.1.44
   H+ + Trans-Hex-2-enoyl-CoA + Nicotinamide adenine dinucleotide - reduced -> Hexanoyl-CoA (n-C6:0CoA) + Nicotinamide adenine dinucleotide  (cytosol)
   Genes: WP_085749973.1 or WP_085752828.1 or WP_085753081.1

3. Fatty acid  CoA ligase  tetradecanoate
   ATP + Coenzyme A + Tetradecanoate (n-C14:0) -> AMP + Diphosphate + Tetradecanoyl-CoA (n-C14:0CoA)  (cytosol)
   Genes: WP_085749489.1 or WP_085752145.1

Subsystem: Fatty Acid Degradation